Pathway: Sulfur metabolism - Tessaracoccus lapidicaptus
KEGG pathway tla00920
Organism: Tessaracoccus lapidicaptus (Prokaryotes > Bacteria > Actinomycetota > Tessaracoccus)
The steps and any description are KEGG's general ones. This genome's genes are matched to them by orthology.
Class: Metabolism > Energy metabolism

## Cysteine biosynthesis, serine => cysteine (module M00021, complete in this genome)
(1) L-Serine => O-Acetyl-L-serine. L-Serine + Acetyl-CoA <=> O-Acetyl-L-serine + CoA (R00586, EC 2.3.1.30). Catalysed by serine O-acetyltransferase: cysE (TLA_TLA_00918).
(2) O-Acetyl-L-serine + Hydrogen sulfide => L-Cysteine. O-Acetyl-L-serine + Hydrogen sulfide <=> L-Cysteine + Acetate (R00897, EC 2.5.1.47). Catalysed by cysteine synthase: cysK1 (TLA_TLA_00846).

## Assimilatory sulfate reduction, sulfate => H2S (module M00176, partly present)
(1) Sulfate <=> Adenylyl sulfate. ATP + Sulfate <=> Diphosphate + Adenylyl sulfate (R00529, EC 2.7.7.4). Catalysed by sulfate adenylyltransferase subunit 1: cysNC (TLA_TLA_02283); sulfate adenylyltransferase subunit 2: cysD (TLA_TLA_02282).
(2) Adenylyl sulfate => 3'-Phosphoadenylyl sulfate. Reaction R00509. No gene is listed for this step.
(3) 3'-Phosphoadenylyl sulfate => Sulfite. Thioredoxin + 3'-Phosphoadenylyl sulfate <=> Thioredoxin disulfide + Sulfite + Adenosine 3',5'-bisphosphate (R02021, EC 1.8.4.8). Catalysed by phosphoadenosine phosphosulfate reductase: cysH (TLA_TLA_02281).
(4) Sulfite <=> Hydrogen sulfide. Hydrogen sulfide + 6 Oxidized ferredoxin + 3 H2O <=> Sulfite + 6 Reduced ferredoxin + 6 H+ (R00859, EC 1.8.7.1). Catalysed by sulfite reductase (ferredoxin): sir (TLA_TLA_02279).

## Further reactions
O-Succinyl-L-homoserine + Hydrogen sulfide => Succinate + L-Homocysteine. O-Succinyl-L-homoserine + Hydrogen sulfide <=> L-Homocysteine + Succinate (R01288, EC 2.5.1.48). Catalysed by cystathionine gamma-synthase: metB (TLA_TLA_01067).
Hydrogen sulfide => Polysulfide. n Hydrogen sulfide + n Quinone <=> Polysulfide + n Hydroquinone (R10152, EC 1.8.5.4). Catalysed by sulfide:quinone oxidoreductase: sqr (TLA_TLA_00133), TLA_TLA_01706.
Thiosulfate => Sulfite. Thiosulfate + Cyanide ion <=> Sulfite + Thiocyanate (R01931, EC 2.8.1.1). Catalysed by thiosulfate/3-mercaptopyruvate sulfurtransferase: sseB (TLA_TLA_00373); thiosulfate sulfurtransferase: moeZ_1 (TLA_TLA_01136).
L-Homoserine => O-Succinyl-L-homoserine. Succinyl-CoA + L-Homoserine <=> CoA + O-Succinyl-L-homoserine (R01777, EC 2.3.1.46). Catalysed by homoserine O-acetyltransferase/O-succinyltransferase: metX (TLA_TLA_00127).
Alkanesulfonate => Sulfite. Alkanesulfonate + Reduced FMN + Oxygen <=> Aldehyde + FMN + Sulfite + H2O (R07210, EC 1.14.14.5). Catalysed by FMN reductase: msuE (TLA_TLA_01776).
Methanesulfonic acid => Sulfite. Methanesulfonic acid + Reduced FMN + Oxygen <=> FMN + Sulfite + H2O + Formaldehyde (R10206, EC 1.14.14.34, 1.14.14.5). Catalysed by FMN reductase: msuE.

## Other genes on the map
tauA (TLA_TLA_01589): Taurine-binding periplasmic protein [K15553]
cmpB (TLA_TLA_01591): Bicarbonate transport system permease protein CmpB [K15554]
cmpD_1 (TLA_TLA_01590): Bicarbonate transport ATP-binding protein CmpD [K15555; EC 7.6.2.14]

## Modules complete in this genome
Cysteine biosynthesis, serine => cysteine (M00021)
